L1CAM interactions

Organism: Schizosaccharomyces pombe
Source: Reactome R-SPO-373760

Inferred computationally, by protein orthology, from the curated human pathway; names of forms and residue numbers follow that pathway's proteins.

Parent pathway: Axon guidance
Child pathways:
- Recycling pathway of L1

Evidence (PubMed): 18760361, 9211984, 14709786, 17189949, 19356150

Participating genes (sub-pathways included) (7): apl1, apl2, apl3, apm4, aps2, chc1, clc1